Ribosome 30S subunit in Vermiphilus pyriformis

Genome GCA_022559525.1 (Other_Bacteria); 21 of 21 orthologous groups present.

- RpsA, Ribosomal protein S1 (COG0539): KG892_04130 (UNE35154.1, 614 aa)
- RpsB, Ribosomal protein S2 (COG0052): KG892_00985 (UNE35585.1, 302 aa)
- RpsC, Ribosomal protein S3 (COG0092): KG892_05335 (UNE35369.1, 210 aa)
- RpsD, Ribosomal protein S4 or related protein (COG0522): KG892_05435 (UNE35389.1, 192 aa)
- RpsE, Ribosomal protein S5 (COG0098): KG892_05390 (UNE35380.1, 176 aa)
- RpsF, Ribosomal protein S6 (COG0360): KG892_03800 (UNE35090.1, 150 aa)
- RpsG, Ribosomal protein S7 (COG0049): KG892_05285 (UNE35359.1, 162 aa)
- RpsH, Ribosomal protein S8 (COG0096): KG892_05375 (UNE35377.1, 131 aa)
- RpsI, Ribosomal protein S9 (COG0103): KG892_01510 (UNE35681.1, 142 aa)
- RpsJ, Ribosomal protein S10 (COG0051): KG892_05300 (UNE35362.1, 101 aa)
- RpsK, Ribosomal protein S11 (COG0100): KG892_05430 (UNE35388.1, 127 aa)
- RpsL, Ribosomal protein S12 (COG0048): KG892_05280 (UNE35358.1, 123 aa)
- RpsM, Ribosomal protein S13 (COG0099): KG892_05425 (UNE35387.1, 134 aa)
- RpsN, Ribosomal protein S14 (COG0199): KG892_05370 (UNE35376.1, 61 aa)
- RpsO, Ribosomal protein S15P/S13E (COG0184): KG892_04945 (UNE35293.1, 88 aa)
- RpsP, Ribosomal protein S16 (COG0228): KG892_05085 (UNE35321.1, 82 aa)
- RpsQ, Ribosomal protein S17 (COG0186): KG892_05350 (UNE35372.1, 88 aa)
- RpsR, Ribosomal protein S18 (COG0238): KG892_03805 (UNE35091.1, 95 aa)
- RpsS, Ribosomal protein S19 (COG0185): KG892_05325 (UNE35367.1, 92 aa)
- RpsT, Ribosomal protein S20 (COG0268): KG892_01115 (UNE35608.1, 93 aa)
- RpsU, Ribosomal protein S21 (COG0828): KG892_01925 (UNE35759.1, 70 aa)
